CDP-diacylglycerol biosynthesis in Shinella fusca

Class: Phospholipid metabolism. Proteins placed by automatic annotation (unreviewed entries).

Sub-pathway: CDP-diacylglycerol from sn-glycerol 3-phosphate
Step 3 of 3: phosphatidate cytidylyltransferase (EC 2.7.7.41). Genes: HNQ66_001168 (A0A7W7YSX8)
  a 1,2-diacyl-sn-glycero-3-phosphate + CTP + H(+) = a CDP-1,2-diacyl-sn-glycerol + diphosphate [RHEA:16229]
